Organism: Gynuella sunshinyii YC6258, genome GCF_000940805.1 (Gammaproteobacteria); 1 of 4 orthologous groups of one pathway present.

- TamB, Autotransporter translocation and assembly protein TamB (COG2911): YC6258_RS13860 (WP_044617508.1, 1832 aa)
Not found in this genome: FhaC (COG2831), Hia (COG5295), EstA (COG5571)

Pathway or system: Type V secretion system.
